# Amino acid metabolism > biosynthesis > glutamate family > glutamate-derived amino acids > ornithine > N-acetylglutamate synthase

Organism: Zea mays
Source: MapMan bin assignment (PLAZA 5.0)

Genes assigned to this bin (6):
- LOC100381519 (putative amino-acid acetyltransferase NAGS1 chloroplastic)
- LOC103633364 (probable amino-acid acetyltransferase NAGS1, chloroplastic)
- LOC103635883 (amino-acid acetyltransferase NAGS1 pseudogene)
- Zm00001eb397740
- Zm00001eb442250
- Zm00001eb442560

Identifier: 4.1.1.1.1.1
Parent bin: Amino acid metabolism > biosynthesis > glutamate family > glutamate-derived amino acids > ornithine
